DUMP biosynthesis in Piloderma croceum F 1598

Class: Pyrimidine metabolism. Proteins placed by automatic annotation (unreviewed entries).

Sub-pathway: dUMP from dCTP (dUTP route)
Step 2 of 2: dUTP diphosphatase (EC 3.6.1.23). Genes: PILCRDRAFT_818845 (A0A0C3FW80)
  dUTP + H2O = dUMP + diphosphate + H(+) [RHEA:10248]
